Pyridoxal 5'-phosphate biosynthesis in Micromonospora wenchangensis

Class: Cofactor biosynthesis. Proteins placed by automatic annotation (unreviewed entries).

Member: pyridoxal 5'-phosphate synthase (glutamine hydrolyzing) (EC 4.3.3.6). Genes: pdxS (B5D80_12590, A0A246RPF0)
  aldehydo-D-ribose 5-phosphate + D-glyceraldehyde 3-phosphate + L-glutamine = pyridoxal 5'-phosphate + L-glutamate + phosphate + 3 H2O + H(+) [RHEA:31507]
Member: pyridoxal 5'-phosphate synthase (glutamine hydrolyzing) (EC 4.3.3.6); glutaminase (EC 3.5.1.2). Genes: pdxT (B5D80_12585, A0A246RMU9)
  aldehydo-D-ribose 5-phosphate + D-glyceraldehyde 3-phosphate + L-glutamine = pyridoxal 5'-phosphate + L-glutamate + phosphate + 3 H2O + H(+) [RHEA:31507]
  L-glutamine + H2O = L-glutamate + NH4(+) [RHEA:15889]
